# RNA processing > organelle machinery > pre-mRNA splicing > plastidial RNA splicing > splicing factor (HPE1)

Organism: Utricularia gibba
Source: MapMan bin assignment (PLAZA 5.0)

Genes assigned to this bin (1):
- unitig_26.g10334

Identifier: 16.11.4.1.6
Parent bin: RNA processing > organelle machinery > pre-mRNA splicing > plastidial RNA splicing
